PHOX2A
Organism: Homo sapiens
Evidence: text mining, prediction, high-throughput screens or automatic expansion of pathway diagrams; not curated as such by hand
Identifier: O14813
Protein name: Paired mesoderm homeobox protein 2A

Text-mined or predicted regulation:
- CREB1 (Cyclic AMP-responsive element-binding protein 1) induces transcription of PHOX2A [GEREDB; PMID 16330553]
- PAX3 (Paired box protein Pax-3) induces transcription of PHOX2A [ExTRI; PMID 11549713]
- TLX2 (T-cell leukemia homeobox protein 2) induces transcription of PHOX2A [ExTRI; PMID 17505528]
- Transcription factors without a cited paper, each regulates transcription of PHOX2A: EGR1, PRDM14 [HOCOMOCO, PAZAR, DoRothEA confidence C]; ESR1, FOS, SOX2, STAT1 [PAZAR, DoRothEA confidence D]